EPHB4
Organism: Sus scrofa

Receptors in cell-cell communication lists:
1. EFNA4: listed by ConnectomeDB2025; inferred from the human pair; PMID 22568954
2. EFNB1: listed by ConnectomeDB2025; inferred from the human pair; PMID 22568954
3. EFNB2: listed by ConnectomeDB2025; inferred from the human pair; PMID 22568954, 24348920
4. EFNB3: listed by ConnectomeDB2025; inferred from the human pair; PMID 22568954